Gut microbiome atlas model msp_0257: Peptidoglycan biosynthesis
Organism: unclassified Prevotella (metagenomic species pangenome msp_0257)
10 reactions.
The model file names no subsystems; reactions are grouped by the subsystem or pathway that their identifiers have in BiGG, VMH, KEGG or MetaCyc, so a group may be only a fragment of its pathway.

1. UDP-N-acetylmuramoyl-L-alanyl-D-glutamyl-L-lysine:alanyl-D-alanine, EC 6.3.2.10
   ATP + Ala-Ala + UDP-N-acetylmuramoyl-L-alanyl-D-glutamyl-L-lysine → ADP + Phosphate + H+ + UDP-N-acetylmuramoyl-L-alanyl-D-glutamyl-L-lysyl-D-alanyl-D-alanine  (cytosol)

2. UDP-N-acetylmuramoyl-L-alanyl-D-glutamyl-L-lysine:alanyl-D-alanine, EC 6.3.2.10
   ATP + Ala-Ala + UDP-N-acetylmuramoyl-L-alanyl-gamma-D-glutamyl-L-lysine → ADP + Phosphate + H+ + UDPMurAc(oyl-L-Ala-D-gamma-Glu-L-Lys-D-Ala-D-Ala)  (cytosol)

3. UDPMurAc(oyl-L-Ala-D-gamma-Glu-L-Lys-D-Ala-D-Ala):undecaprenyl-, EC 2.7.8.13
   Undecaprenylphosphate + UDPMurAc(oyl-L-Ala-D-gamma-Glu-L-Lys-D-Ala-D-Ala) ⇌ UMP + MurAc(oyl-L-Ala-D-gamma-Glu-L-Lys-D-Ala-D-Ala)-diphospho- undecaprenol  (cytosol)

4. UDPMurAc(oyl-L-Ala-D-gamma-Glu-L-Lys-D-Ala-D-Ala):undecaprenyl-, EC 2.7.8.13
   Undecaprenylphosphate + UDP-N-acetylmuramoyl-L-alanyl-D-glutamyl-6-carboxy-L-lysyl-D-alanyl- D-alanine ⇌ UMP + Undecaprenyl-diphospho-N-acetylmuramoyl-L-alanyl-D-glutamyl-meso-2-6-diaminopimeloyl-D-alanyl-D-alanine  (cytosol)

5. UDP-N-acetylglucosamine-N-acetylmuramyl-(pentapeptide)pyrophosphoryl-undecaprenol N-acetylglucosamine transferase, EC 2.4.1.227
   UDP-N-acetylglucosamine + Undecaprenyl-diphospho-N-acetylmuramoyl-L-alanyl-D-glutamyl-meso-2-6-diaminopimeloyl-D-alanyl-D-alanine ⇌ UDP + Undecaprenyl-diphospho-N-acetylmuramoyl--N-acetylglucosamine-L-ala-D-glu-meso-2-6-diaminopimeloyl-D-ala-D-ala  (cytosol)

6. UDP-N-acetylglucosamine-N-acetylmuramyl-(pentapeptide)pyrophosphoryl-undecaprenol N-acetylglucosamine transferase, EC 2.4.1.227
   UDP-N-acetylglucosamine + MurAc(oyl-L-Ala-D-gamma-Glu-L-Lys-D-Ala-D-Ala)-diphospho- undecaprenol ⇌ UDP + Undecaprenyl-diphospho-N-acetylmuramoyl-(N-acetylglucosamine)-L-alanyl-gamma-D-glutamyl-L-lysyl-D-alanyl-D-alanine  (cytosol)

7. Undecaprenyl-diphospho-N-acetylmuramoyl-(N-acetylglucosamine)-, EC 6.3.1.2
   ATP + NH3 + Undecaprenyl-diphospho-N-acetylmuramoyl-(N-acetylglucosamine)-L-alanyl-gamma-D-glutamyl-L-lysyl-D-alanyl-D-alanine → ADP + Phosphate + H+ + Undecaprenyl-diphospho-N-acetylmuramoyl-(N-acetylglucosamine)-L-alanyl-D-isoglutaminyl-L-lysyl-D-alanyl-D-alanine  (cytosol)

8. glycyl-tRNA:undecaprenyl-diphospho-N-acetylmuramoyl-(N-acetylglucosamine)-L-alanyl-D-isoglutaminyl-L-lysyl-D-alanyl-D-alanine N6-glycyltransferase, EC 2.3.2.-
   Undecaprenyl-diphospho-N-acetylmuramoyl-(N-acetylglucosamine)-L-alanyl-D-isoglutaminyl-L-lysyl-D-alanyl-D-alanine + Glycyl-tRNA(Gly) ⇌ tRNA(Gly) + Und-PP-MurNAc-(GlcNAc)-L-Ala-D-isoglutaminyl-L-Lys-(Gly)-D-Ala-D-Ala  (cytosol)

9. L-alanyl-tRNA:undecaprenyl-diphospho-N-acetylmuramoyl-(N-acetylglucosamine)-L-alanyl-gamma-D-glutamyl-L-lysyl-D-alanyl-D-alanine N6-alanyltransferase, EC 2.3.2.10
   Undecaprenyl-diphospho-N-acetylmuramoyl-(N-acetylglucosamine)-L-alanyl-gamma-D-glutamyl-L-lysyl-D-alanyl-D-alanine + L-Alanyl-tRNA ⇌ tRNA(Ala) + Undecaprenyl-diphospho-N-acetylmuramoyl-(N-acetylglucosamine)-L-alanyl-gamma-D-glutamyl-L-lysyl-(L-alanyl)-D-alanyl-D-alanine  (cytosol)

10. Undecaprenyl-diphosphate phosphohydrolase, EC 3.6.1.27
   H2O + Bactoprenyl diphosphate → Phosphate + H+ + Undecaprenylphosphate  (cytosol)